7,8-dihydroneopterin triphosphate biosynthesis in Enteractinococcus coprophilus

Class: Cofactor biosynthesis. Proteins placed by automatic annotation (unreviewed entries).

Sub-pathway: 7,8-dihydroneopterin triphosphate from GTP
Step 1 of 1: GTP cyclohydrolase I (EC 3.5.4.16). Genes: folE (FB556_0950, A0A543APK5)
  GTP + H2O = 7,8-dihydroneopterin 3'-triphosphate + formate + H(+) [RHEA:17473]
